Carnitine metabolism in Paracoccus gahaiensis

Class: Amine and polyamine metabolism. Proteins placed by automatic annotation (unreviewed entries).

Member: carnitine 3-dehydrogenase (EC 1.1.1.108). Genes: FA743_15950 (A0A4V5MXF7)
  carnitine + NAD(+) = 3-dehydrocarnitine + NADH + H(+) [RHEA:19265]
